A KEGG organism pathway
Organism: Corynebacterium hindlerae (Prokaryotes > Bacteria > Actinomycetota > Corynebacterium)
Genes are placed on KEGG's reference pathway by orthology. The organism may not use every step.

[Reaction sequence 1]
(1) Pyruvate + Thiamin diphosphate => 2-(alpha-Hydroxyethyl)thiamine diphosphate. Pyruvate + Thiamin diphosphate <=> 2-(alpha-Hydroxyethyl)thiamine diphosphate + CO2 (R00014, EC 1.2.4.1). Catalysed by pyruvate dehydrogenase E1 component: aceE (J5O04_10165).
(2) 2-(alpha-Hydroxyethyl)thiamine diphosphate + Enzyme N6-(lipoyl)lysine <=> [Dihydrolipoyllysine-residue acetyltransferase] S-acetyldihydrolipoyllysine + Thiamin diphosphate (R03270, EC 1.2.4.1). Catalysed by pyruvate dehydrogenase E1 component: aceE.
(3) [Dihydrolipoyllysine-residue acetyltransferase] S-acetyldihydrolipoyllysine <=> Acetyl-CoA + Enzyme N6-(dihydrolipoyl)lysine. Acetyl-CoA + Enzyme N6-(dihydrolipoyl)lysine <=> CoA + [Dihydrolipoyllysine-residue acetyltransferase] S-acetyldihydrolipoyllysine (R02569, EC 2.3.1.12). Catalysed by pyruvate dehydrogenase E2 component (dihydrolipoyllysine-residue acetyltransferase): sucB (J5O04_09960).
Alternative to steps 1-3: Pyruvate => Acetyl-CoA. Pyruvate + CoA + NAD+ <=> Acetyl-CoA + CO2 + NADH + H+ (R00209, EC 1.2.1.104). Catalysed by pyruvate dehydrogenase E1 component: aceE; dihydrolipoyl dehydrogenase: lpdA (J5O04_02955); pyruvate dehydrogenase E2 component (dihydrolipoyllysine-residue acetyltransferase): sucB.
(4) Enzyme N6-(dihydrolipoyl)lysine <=> Enzyme N6-(lipoyl)lysine. Enzyme N6-(dihydrolipoyl)lysine + NAD+ <=> Enzyme N6-(lipoyl)lysine + NADH + H+ (R07618, EC 1.8.1.4). Catalysed by dihydrolipoyl dehydrogenase: lpdA.

[Reaction sequence 2]
(1) Acetyl-CoA <=> Acetyl phosphate. Acetyl-CoA + Orthophosphate <=> CoA + Acetyl phosphate (R00230, EC 2.3.1.8). Catalysed by phosphate acetyltransferase: pta (J5O04_12430).
(2) Acetyl phosphate <=> Acetate. ATP + Acetate <=> ADP + Acetyl phosphate (R00315, EC 2.7.2.1). Catalysed by acetate kinase: J5O04_12425.

[Further reactions]
Oxaloacetate <=> (S)-Malate. (S)-Malate + NAD+ <=> Oxaloacetate + NADH + H+ (R00342, EC 1.1.1.37). Catalysed by malate dehydrogenase: J5O04_11135.
Phosphoenolpyruvate => Pyruvate. ATP + Pyruvate <=> ADP + Phosphoenolpyruvate (R00200, EC 2.7.1.40). Catalysed by pyruvate kinase: pyk (J5O04_06485).
Acetyl phosphate => Acetate. Acetyl phosphate + H2O <=> Acetate + Orthophosphate (R00317, EC 3.6.1.7). Catalysed by acylphosphatase: J5O04_06605.
Acetyl-CoA + Formate <=> Pyruvate. Acetyl-CoA + Formate <=> CoA + Pyruvate (R00212, EC 2.3.1.54). Catalysed by formate C-acetyltransferase: J5O04_10620.
Acetate <=> Acetyl adenylate. ATP + Acetate <=> Diphosphate + Acetyl adenylate (R00316, EC 6.2.1.1). Catalysed by acetyl-CoA synthetase: J5O04_00290.
Acetyl adenylate <=> Acetyl-CoA. Acetyl adenylate + CoA <=> AMP + Acetyl-CoA (R00236, EC 6.2.1.1). Catalysed by acetyl-CoA synthetase: J5O04_00290.
Acetyl-CoA => Acetoacetyl-CoA. 2 Acetyl-CoA <=> CoA + Acetoacetyl-CoA (R00238, EC 2.3.1.9). Catalysed by acetyl-CoA C-acetyltransferase: J5O04_00365, J5O04_00780.
(S)-Malate <=> Pyruvate. (S)-Malate + NAD+ <=> Pyruvate + CO2 + NADH + H+ (R00214, EC 1.1.1.38). Catalysed by malate dehydrogenase (oxaloacetate-decarboxylating): J5O04_05115.
Pyruvate => Oxaloacetate. ATP + Pyruvate + HCO3- <=> ADP + Orthophosphate + Oxaloacetate (R00344, EC 6.4.1.1). Catalysed by pyruvate carboxylase: J5O04_04240.
Pyruvate => Acetate. Pyruvate + Ubiquinone + H2O <=> Acetate + Ubiquinol + CO2 (R03145, EC 1.2.5.1). Catalysed by pyruvate dehydrogenase (quinone): J5O04_11970.
Acetate <=> Acetyl-CoA. Succinyl-CoA + Acetate <=> Acetyl-CoA + Succinate (R10343, EC 2.8.3.18). Catalysed by succinyl-CoA:acetate CoA-transferase: J5O04_11780.
Acetyl-CoA => Malonyl-CoA. ATP + Acetyl-CoA + HCO3- <=> ADP + Orthophosphate + Malonyl-CoA (R00742, EC 6.4.1.2). Catalysed by acetyl-CoA/propionyl-CoA/long-chain acyl-CoA carboxylase, biotin carboxylase, biotin carboxyl carrier protein: J5O04_04275.
Acetyl-CoA => alpha-Isopropylmalate. alpha-Isopropylmalate + CoA <=> Acetyl-CoA + 3-Methyl-2-oxobutanoic acid + H2O (R01213, EC 2.3.3.13). Catalysed by 2-isopropylmalate synthase: leuA (J5O04_02560).
(R)-Lactate => Pyruvate. (R)-Lactate + Acceptor <=> Pyruvate + Reduced acceptor (R00297, EC 1.1.99.6). Catalysed by D-lactate dehydrogenase: J5O04_03965.
Phosphoenolpyruvate => Pyruvate. Nucleoside triphosphate + Pyruvate <=> NDP + Phosphoenolpyruvate (R02320, EC 2.7.1.40). Catalysed by pyruvate kinase: pyk.
Oxaloacetate <=> Phosphoenolpyruvate. GTP + Oxaloacetate <=> GDP + Phosphoenolpyruvate + CO2 (R00431, EC 4.1.1.32). Catalysed by phosphoenolpyruvate carboxykinase (GTP): J5O04_00410.
Oxaloacetate <=> Phosphoenolpyruvate. ITP + Oxaloacetate <=> IDP + Phosphoenolpyruvate + CO2 (R00726, EC 4.1.1.32). Catalysed by phosphoenolpyruvate carboxykinase (GTP): J5O04_00410.
(S)-Malate <=> Fumarate. (S)-Malate <=> Fumarate + H2O (R01082, EC 4.2.1.2). Catalysed by fumarate hydratase, class II: J5O04_05960.
(S)-Malate <=> Oxaloacetate. (S)-Malate + FAD <=> Oxaloacetate + FADH2 (R01257, EC 1.1.5.4). Catalysed by malate dehydrogenase (quinone): mqo (J5O04_06865).
(S)-Lactate <=> Pyruvate. (S)-Lactate + NAD+ <=> Pyruvate + NADH + H+ (R00703, EC 1.1.1.27). Catalysed by L-lactate dehydrogenase: J5O04_01360, J5O04_04295.
Acetaldehyde <=> Acetyl-CoA. Acetaldehyde + CoA + NAD+ <=> Acetyl-CoA + NADH + H+ (R00228, EC 1.2.1.10). Catalysed by acetaldehyde dehydrogenase: J5O04_05645.
Acetaldehyde <=> Acetate. Acetaldehyde + NADP+ + H2O <=> Acetate + NADPH + H+ (R00711, EC 1.2.1.-). Catalysed by aldehyde dehydrogenase: J5O04_00100.
Ethanol <=> Acetaldehyde. Ethanol + NAD+ <=> Acetaldehyde + NADH + H+ (R00754, EC 1.1.1.1). Catalysed by alcohol dehydrogenase, propanol-preferring: adhP (J5O04_00095).
(R)-S-Lactoylglutathione => (R)-Lactate. (R)-S-Lactoylglutathione + H2O <=> Glutathione + (R)-Lactate (R01736, EC 3.1.2.6). Catalysed by hydroxyacylglutathione hydrolase: J5O04_07570.

The pathway described above: Pyruvate metabolism - Corynebacterium hindlerae
KEGG pathway chin00620
Class: Metabolism > Carbohydrate metabolism

[Modules complete in this genome]
Phosphate acetyltransferase-acetate kinase pathway, acetyl-CoA => acetate (M00579)
Pyruvate oxidation, pyruvate => acetyl-CoA (M00307)
